# RNA polymerase - Streptomyces anulatus
KEGG pathway sanl03020
Organism: Streptomyces anulatus (Prokaryotes > Bacteria > Actinomycetota > Streptomyces)
Derived from the reference map by orthology, which does not show that the pathway is active here.
Only part of this genome's gene assignments is listed here.
Class: Genetic Information Processing > Transcription

Genes:
- KZO11_22725: DNA-directed RNA polymerase subunit alpha [K03040; EC 2.7.7.6]
- rpoB (KZO11_22515): DNA-directed RNA polymerase subunit beta [K03043; EC 2.7.7.6]
- KZO11_22520: DNA-directed RNA polymerase subunit beta' [K03046; EC 2.7.7.6]
- rpoZ (KZO11_04735): DNA-directed RNA polymerase subunit omega [K03060; EC 2.7.7.6]
